Organism: Thalassobaculum litoreum DSM 18839. Proteins placed by automatic annotation (unreviewed entries).

Sub-pathway: (S)-dihydroorotate from bicarbonate
Step 1 of 3: carbamoyl-phosphate synthase (glutamine-hydrolyzing) (EC 6.3.5.5); glutaminase (EC 3.5.1.2). Genes: carA (SAMN05660686_02993, A0A8G2EZB9)
  hydrogencarbonate + L-glutamine + 2 ATP + H2O = carbamoyl phosphate + L-glutamate + 2 ADP + phosphate + 2 H(+) [RHEA:18633]
  L-glutamine + H2O = L-glutamate + NH4(+) [RHEA:15889]
Step 1 of 3: carbamoyl-phosphate synthase (glutamine-hydrolyzing) (EC 6.3.5.5); carbamoyl-phosphate synthase (ammonia) (EC 6.3.4.16). Genes: carB (SAMN05660686_02994, A0A8G2EWX4)
  hydrogencarbonate + L-glutamine + 2 ATP + H2O = carbamoyl phosphate + L-glutamate + 2 ADP + phosphate + 2 H(+) [RHEA:18633]
  hydrogencarbonate + NH4(+) + 2 ATP = carbamoyl phosphate + 2 ADP + phosphate + 2 H(+) [RHEA:18029]
Step 2 of 3: aspartate carbamoyltransferase (EC 2.1.3.2). Genes: pyrB (SAMN05660686_04382, A0A8G2BLP6)
  carbamoyl phosphate + L-aspartate = N-carbamoyl-L-aspartate + phosphate + H(+) [RHEA:20013]
Step 3 of 3: dihydroorotase (EC 3.5.2.3). Genes: pyrC (SAMN05660686_04383, A0A8G2BLP9)
  (S)-dihydroorotate + H2O = N-carbamoyl-L-aspartate + H(+) [RHEA:24296]

Sub-pathway: orotate from (S)-dihydroorotate (quinone route)
Step 1 of 1: dihydroorotate dehydrogenase (quinone) (EC 1.3.5.2). Genes: SAMN05660686_02969 (A0A8G2BJ17)
  (S)-dihydroorotate + a quinone = orotate + a quinol [RHEA:30187]

Sub-pathway: UMP from orotate
Step 1 of 2: orotate phosphoribosyltransferase (EC 2.4.2.10). Genes: pyrE (SAMN05660686_01172, A0A8G2BFK0)
  orotidine 5'-phosphate + diphosphate = orotate + 5-phospho-alpha-D-ribose 1-diphosphate [RHEA:10380]
Step 2 of 2: orotidine-5'-phosphate decarboxylase (EC 4.1.1.23). Genes: pyrF (SAMN05660686_00889, A0A8G2BGN4)
  orotidine 5'-phosphate + H(+) = UMP + CO2 [RHEA:11596]

Pathway: UMP biosynthesis via de novo pathway (pyrimidine metabolism) in Thalassobaculum litoreum DSM 18839.
